MapMan bin: Protein biosynthesis > ribosome biogenesis > small ribosomal subunit (SSU) > SSU proteome > component RPS2
Species: Actinidia chinensis
Database: MapMan bin assignment (PLAZA 5.0)
Identifier: 17.1.3.1.2
Parent bin: Protein biosynthesis > ribosome biogenesis > small ribosomal subunit (SSU) > SSU proteome

Genes assigned to this bin (3):
- Actinidia09339
- Actinidia09342
- Actinidia38551
